Bisphenol degradation in Vibrio sp. (strain Ex25)
Subsystem of Path2Models BMID000000141783, a genome-scale metabolic model of Vibrio sp. (strain Ex25). It holds 1 reaction and 1 gene.
The model assigns no subsystems; reactions are grouped by the KEGG pathway of their KEGG reaction, so a group may be only a fragment of its pathway. Arrows are two-way because the pipeline did not curate directions.

- 2 H(+) + 4-hydroxybenzoate + formate ⇌ 2,4'-dihydroxyacetophenone + dioxygen in the intracellular. 2,4'-dihydroxyacetophenone oxidoreductase (C-C-bond-cleaving) (EC 1.13.11.41), encoded by MetaCyc_GJJG_3693_MONOMER. KEGG R01305.